EMBL GEMs Deinococcus frigens DSM 12807: Tyrosine metabolism
Organism: Deinococcus frigens DSM 12807
3 reactions and 2 genes.
The model file names no subsystems; reactions are grouped by the subsystem or pathway that their identifiers have in BiGG, VMH, KEGG or MetaCyc, so a group may be only a fragment of its pathway.

reaction | equation | compartment | EC | gene rule | PMID
5 carboxymethyl 2 hydroxymuconate delta isomerase | 5-Carboxymethyl-2-hydroxymuconate -> 5-Carboxy-2-oxohept-3-enedioate | cytosol | 5.3.3.10 | - | -
2-hydroxyhepta-2,4-diene-1,7-dioate isomerase | 2-Hydroxyhepta-2-4-dienedioate <-> 2-Oxohept-3-ene-1,7-dioate | cytosol | - | WP_029478607.1 | -
2-oxo-hept-3-ene-1,7-dioate hydratase | H2O + 2-Oxohept-3-ene-1,7-dioate -> 2,4-Dihydroxyhept-2-enedioate | cytosol | 4.2.1.- | WP_029478614.1 | -

Genes: WP_029478607.1, WP_029478614.1